Protein homeostasis > ubiquitin-proteasome system > ubiquitin-fold protein conjugation > UFM conjugation
Utricularia gibba, MapMan bin assignment (PLAZA 5.0)

Identifier: 19.2.2.6
Parent bin: Protein homeostasis > ubiquitin-proteasome system > ubiquitin-fold protein conjugation
Child terms with annotated genes: Protein homeostasis > ubiquitin-proteasome system > ubiquitin-fold protein conjugation > UFM conjugation > ubiquitin-fold protein (UFM) (1); Protein homeostasis > ubiquitin-proteasome system > ubiquitin-fold protein conjugation > UFM conjugation > UFM-activating E1 protein (1); Protein homeostasis > ubiquitin-proteasome system > ubiquitin-fold protein conjugation > UFM conjugation > UFM-conjugation E2 protein (1); Protein homeostasis > ubiquitin-proteasome system > ubiquitin-fold protein conjugation > UFM conjugation > UFM-ligase E3 protein (1)

Protein homeostasis > ubiquitin-proteasome system > ubiquitin-fold protein conjugation > UFM conjugation > ubiquitin-fold protein (UFM) (1):
unitig_37.g12684

Protein homeostasis > ubiquitin-proteasome system > ubiquitin-fold protein conjugation > UFM conjugation > UFM-activating E1 protein (1):
- unitig_46.g18225

Protein homeostasis > ubiquitin-proteasome system > ubiquitin-fold protein conjugation > UFM conjugation > UFM-conjugation E2 protein (1):
- unitig_8.g4867

Protein homeostasis > ubiquitin-proteasome system > ubiquitin-fold protein conjugation > UFM conjugation > UFM-ligase E3 protein (1):
unitig_37.g12679
